Carbohydrate-active enzymes of one genome, by CAZy family (locus or protein name [GenBank protein]).
Glycoside Hydrolases (GH) in 21 proteins; GlycosylTransferases (GT) in 32 proteins; Carbohydrate Esterases (CE) in 1 proteins; Carbohydrate-Binding Modules (CBM) in 8 proteins

GH2 (1): ACOBMG_01250 [XQF60093.1]
GH8 (1): ACOBMG_04860 [XQF60719.1]
GH13 (2): ACOBMG_06325 (fragment) [XQF59248.1]; ACOBMG_09810 (GtfA) [XQF59860.1]
GH25 (4): ACOBMG_08065 [XQF59559.1]; ACOBMG_03895 [XQF60543.1]; ACOBMG_03835 [XQF60531.1]; ACOBMG_10090 [XQF60845.1]
GH31 (1): ACOBMG_09325 [XQF59766.1]
GH32 (2): ACOBMG_09040 [XQF59715.1]; ACOBMG_04930 [XQF60730.1]
GH36 (1): ACOBMG_09675 [XQF59835.1]
GH42 (1): ACOBMG_01885 [XQF60213.1]
GH43 (1): ACOBMG_02195 [XQF60264.1]
GH51 (1): ACOBMG_05815 [XQF59157.1]
GH65 (1): ACOBMG_06470 [XQF59274.1]
GH73 (2): ACOBMG_08495 [XQF59617.1]; ACOBMG_07650 [XQF59484.1]
GH73+CBM50+CBM50+CBM50+CBM50+CBM50 (1): ACOBMG_09820 [XQF59862.1]
GH120 (1): ACOBMG_02135 [XQF60253.1]
GT1 (2): ACOBMG_00445 (fragment) [XQF59965.1]; ACOBMG_00440 (PssD) (fragment) [XQF59964.1]
GT2 (10): ACOBMG_07900 [XQF59529.1]; ACOBMG_07990 [XQF59546.1]; ACOBMG_00460 [XQF59967.1]; ACOBMG_04855 [XQF60718.1]; ACOBMG_05540 (fragment) [XQF59105.1]; ACOBMG_00465 [XQF59968.1]; ACOBMG_07995 [XQF59547.1]; ACOBMG_00475 [XQF59970.1]; ACOBMG_05535 (fragment) [XQF59104.1]; ACOBMG_07920 [XQF59533.1]
GT4 (7): ACOBMG_00235 (Asp1) [XQF59926.1]; ACOBMG_00230 (Asp1) [XQF59925.1]; ACOBMG_08010 [XQF59549.1]; ACOBMG_07625 (GtfA) [XQF59479.1]; ACOBMG_08305 [XQF59588.1]; ACOBMG_08300 [XQF59587.1]; ACOBMG_00470 [XQF59969.1]
GT8 (4): ACOBMG_07100 [XQF59386.1]; ACOBMG_06290 [XQF59241.1]; ACOBMG_07620 (GtfB) [XQF59478.1]; ACOBMG_07095 [XQF59385.1]
GT28 (1): ACOBMG_03060 (MurG) [XQF60399.1]
GT32 (1): ACOBMG_00455 [XQF59966.1]
GT51 (2): ACOBMG_06355 [XQF59253.1]; ACOBMG_07515 [XQF59464.1]
GT111 (1): ACOBMG_08085 [XQF59563.1]
GT119 (2): ACOBMG_02420 [XQF60306.1]; ACOBMG_03210 [XQF60429.1]
GT125 (1): ACOBMG_07985 [XQF59545.1]
GTnc (1): ACOBMG_07975 [XQF59543.1]
CE4 (1): ACOBMG_05850 [XQF59163.1]
CBM34+GH13 (1): ACOBMG_00805 [XQF60023.1]
CBM50 (5): ACOBMG_01945 [XQF60762.1]; ACOBMG_09360 [XQF59773.1]; ACOBMG_07845 [XQF59520.1]; ACOBMG_04490 [XQF60650.1]; ACOBMG_07835 [XQF59518.1]
CBM50+CBM50 (1): ACOBMG_03165 [XQF60420.1]

This is Limosilactobacillus mucosae SLAM-JK01.